A KEGG organism pathway
Organism: Actinobacillus genomosp. 1 (Prokaryotes > Bacteria > other Gammaproteobacteria > Actinobacillus)
The steps and any description are KEGG's general ones. This genome's genes are matched to them by orthology.

Reaction sequence 1
Step 1: UDP => dUDP. dUDP + Thioredoxin disulfide + H2O <=> Thioredoxin + UDP (R02018, EC 1.17.4.1). Catalysed by ribonucleoside-diphosphate reductase alpha chain: NYR63_00765, nrdA (NYR63_05220); ribonucleoside-diphosphate reductase beta chain: NYR63_00760, nrdB (NYR63_05225).
Step 2: dUDP <=> dUTP. ATP + dUDP <=> ADP + dUTP (R02331, EC 2.7.4.6). Catalysed by nucleoside-diphosphate kinase: ndk (NYR63_01930).
Step 3: dUTP => dUMP. dUTP + H2O <=> dUMP + Diphosphate (R02100, EC 3.6.1.23). Catalysed by dUTP diphosphatase: dut (NYR63_10840).
Step 4: dUMP => dTMP. dUMP + 5,10-Methylenetetrahydrofolate <=> Dihydrofolate + dTMP (R02101, EC 2.1.1.45). Catalysed by thymidylate synthase: NYR63_00600.
Step 5: dTMP => dTDP. ATP + dTMP <=> ADP + dTDP (R02094, EC 2.7.4.9). Catalysed by dTMP kinase: tmk (NYR63_09950).
Step 6: dTDP <=> dTTP. ATP + dTDP <=> ADP + dTTP (R02093, EC 2.7.4.6). Catalysed by nucleoside-diphosphate kinase: ndk.

Reaction sequence 2
Step 1: UMP <=> UDP. ATP + UMP <=> ADP + UDP (R00158, EC 2.7.4.22). Catalysed by uridylate kinase: pyrH (NYR63_02950).
Step 2: UDP <=> UTP. ATP + UDP <=> ADP + UTP (R00156, EC 2.7.4.6). Catalysed by nucleoside-diphosphate kinase: ndk.
Step 3: UTP => CTP. ATP + UTP + Ammonia <=> ADP + Orthophosphate + CTP (R00571, EC 6.3.4.2). Catalysed by CTP synthase: pyrG (NYR63_00705). Alternatively: ATP + UTP + L-Glutamine + H2O <=> ADP + Orthophosphate + CTP + L-Glutamate (R00573, EC 6.3.4.2). Catalysed by CTP synthase: pyrG.
Step 4: CTP <=> CDP. ATP + CDP <=> ADP + CTP (R00570, EC 2.7.4.6). Catalysed by nucleoside-diphosphate kinase: ndk.

Reaction sequence 3
Step 1: ADP => dADP. dADP + Thioredoxin disulfide + H2O <=> Thioredoxin + ADP (R02017, EC 1.17.4.1). Catalysed by ribonucleoside-diphosphate reductase alpha chain: NYR63_00765, nrdA; ribonucleoside-diphosphate reductase beta chain: NYR63_00760, nrdB.
Step 2: dADP => dATP. ATP + dADP <=> ADP + dATP (R01137, EC 2.7.4.6). Catalysed by nucleoside-diphosphate kinase: ndk.
Step 3: New starting compound: GDP => dGDP. dGDP + Thioredoxin disulfide + H2O <=> GDP + Thioredoxin (R02019, EC 1.17.4.1). Catalysed by ribonucleoside-diphosphate reductase alpha chain: NYR63_00765, nrdA; ribonucleoside-diphosphate reductase beta chain: NYR63_00760, nrdB.
Step 4: dGDP => dGTP. ATP + dGDP <=> ADP + dGTP (R01857, EC 2.7.4.6). Catalysed by nucleoside-diphosphate kinase: ndk.
Step 5: New starting compound: CDP => dCDP. dCDP + Thioredoxin disulfide + H2O <=> Thioredoxin + CDP (R02024, EC 1.17.4.1). Catalysed by ribonucleoside-diphosphate reductase alpha chain: NYR63_00765, nrdA; ribonucleoside-diphosphate reductase beta chain: NYR63_00760, nrdB.
Step 6: dCDP <=> dCTP. ATP + dCDP <=> ADP + dCTP (R02326, EC 2.7.4.6). Catalysed by nucleoside-diphosphate kinase: ndk.
Step 7: New starting compound: UDP => dUDP. Reaction R02018 (NYR63_00765, nrdA, NYR63_00760, nrdB), as in step 1 of reaction sequence 1.
Step 8: dUDP <=> dUTP. Reaction R02331 (ndk), as in step 2 of reaction sequence 1.

Reaction sequence 4 (genes listed for only part of it)
Step 1: L-Glutamine => Carbamoyl phosphate. Reaction R00575. No gene is listed for this step.
Step 2: Carbamoyl phosphate => N-Carbamoyl-L-aspartate. Reaction R01397. No gene is listed for this step.
Step 3: N-Carbamoyl-L-aspartate <=> (S)-Dihydroorotate. Reaction R01993. No gene is listed for this step.
Step 4: (S)-Dihydroorotate <=> Orotate. (S)-Dihydroorotate + Quinone <=> Orotate + Hydroquinone (R01868, EC 1.3.5.2). Catalysed by dihydroorotate dehydrogenase: pyrD (NYR63_04075).
Step 5: Orotate + 5-Phospho-alpha-D-ribose 1-diphosphate <=> Orotidine 5'-phosphate. Orotidine 5'-phosphate + Diphosphate <=> Orotate + 5-Phospho-alpha-D-ribose 1-diphosphate (R01870, EC 2.4.2.10). Catalysed by orotate phosphoribosyltransferase: pyrE (NYR63_01735).
Step 6: Orotidine 5'-phosphate => UMP. Orotidine 5'-phosphate <=> UMP + CO2 (R00965, EC 4.1.1.23). Catalysed by orotidine-5'-phosphate decarboxylase: pyrF (NYR63_03765).

Further reactions
- 3-Oxopropanoate => 3-Hydroxypropanoate. 3-Hydroxypropanoate + NADP+ <=> 3-Oxopropanoate + NADPH + H+ (R09289, EC 1.1.1.-). Catalysed by 3-hydroxy acid dehydrogenase / malonic semialdehyde reductase: NYR63_02585.
- Uracil => UMP. UMP + Diphosphate <=> Uracil + 5-Phospho-alpha-D-ribose 1-diphosphate (R00966, EC 2.4.2.9). Catalysed by uracil phosphoribosyltransferase: upp (NYR63_02165); pyrimidine operon attenuation protein / uracil phosphoribosyltransferase: pyrR (NYR63_02180).
- UMP => Uridine. UMP + H2O <=> Uridine + Orthophosphate (R00963, EC 3.1.3.5, 3.1.3.-). Catalysed by 5'/3'-nucleotidase: surE (NYR63_10655); pyrimidine 5'-nucleotidase: yjjG (NYR63_00685); 5'-nucleotidase / UDP-sugar diphosphatase: ushA (NYR63_04040).
- Uridine => UMP. ATP + Uridine <=> ADP + UMP (R00964, EC 2.7.1.48). Catalysed by uridine kinase: udk (NYR63_04545).
- UMP => Uracil. UMP + H2O <=> Uracil + D-Ribose 5-phosphate (R12955, EC 3.2.2.10). Catalysed by pyrimidine/purine-5'-nucleotide nucleosidase: ppnN (NYR63_00750).
- Uridine => UMP. UTP + Uridine <=> UDP + UMP (R00967). Catalysed by uridine kinase: udk.
- Uridine => UMP. GTP + Uridine <=> GDP + UMP (R00968, EC 2.7.1.48). Catalysed by uridine kinase: udk.
- Uridine => UMP. ITP + Uridine <=> IDP + UMP (R00970). Catalysed by uridine kinase: udk.
- Uridine <=> Uracil. Uridine + Orthophosphate <=> Uracil + alpha-D-Ribose 1-phosphate (R01876, EC 2.4.2.3). Catalysed by uridine phosphorylase: udp (NYR63_10180).
- Uridine => UMP. dGTP + Uridine <=> dGDP + UMP (R01880). Catalysed by uridine kinase: udk.
- Uridine => UMP. dTTP + Uridine <=> dTDP + UMP (R02097). Catalysed by uridine kinase: udk.
- Uridine => UMP. dCTP + Uridine <=> dCDP + UMP (R02327). Catalysed by uridine kinase: udk.
- Uridine => UMP. dUTP + Uridine <=> dUDP + UMP (R02332). Catalysed by uridine kinase: udk.
- dUMP => dUDP. ATP + dUMP <=> ADP + dUDP (R02098, EC 2.7.4.9). Catalysed by dTMP kinase: tmk.
- dUMP => Deoxyuridine. dUMP + H2O <=> Deoxyuridine + Orthophosphate (R02102, EC 3.1.3.5, 3.1.3.-). Catalysed by 5'/3'-nucleotidase: surE; pyrimidine 5'-nucleotidase: yjjG; 5'-nucleotidase / UDP-sugar diphosphatase: ushA.
- Deoxyuridine => dUMP. ATP + Deoxyuridine <=> ADP + dUMP (R02099, EC 2.7.1.21). Catalysed by thymidine kinase: NYR63_03225.
- Deoxyuridine <=> Uracil. Deoxyuridine + Orthophosphate <=> Uracil + 2-Deoxy-D-ribose 1-phosphate (R02484, EC 2.4.2.3). Catalysed by uridine phosphorylase: udp.
- dTMP => Thymidine. dTMP + H2O <=> Thymidine + Orthophosphate (R01569, EC 3.1.3.5, 3.1.3.-). Catalysed by 5'/3'-nucleotidase: surE; pyrimidine 5'-nucleotidase: yjjG; 5'-nucleotidase / UDP-sugar diphosphatase: ushA.
- Thymidine => dTMP. ATP + Thymidine <=> ADP + dTMP (R01567, EC 2.7.1.21). Catalysed by thymidine kinase: NYR63_03225.
- dTMP => Thymine. dTMP + H2O <=> Thymine + 2-Deoxy-D-ribose 1-phosphate (R12956, EC 3.2.2.10). Catalysed by pyrimidine/purine-5'-nucleotide nucleosidase: ppnN.
- dTTP => dTMP. dTTP + H2O <=> dTMP + Diphosphate (R11323, EC 3.6.1.9, 3.6.1.-). Catalysed by nucleoside triphosphate diphosphatase: mazG (NYR63_03260); nucleoside triphosphate pyrophosphatase: NYR63_05555.
- UTP => UMP. UTP + H2O <=> UMP + Diphosphate (R00662, EC 3.6.1.9, 3.6.1.-). Catalysed by nucleoside triphosphate diphosphatase: mazG; nucleoside triphosphate pyrophosphatase: NYR63_05555.
- UTP => dUTP. UTP + Formate <=> dUTP + CO2 + H2O (R11635, EC 1.1.98.6). Catalysed by ribonucleoside-triphosphate reductase (formate): nrdD (NYR63_00855).
- CTP => CMP. CTP + H2O <=> CMP + Diphosphate (R00515, EC 3.6.1.9, 3.6.1.-). Catalysed by nucleoside triphosphate diphosphatase: mazG; nucleoside triphosphate pyrophosphatase: NYR63_05555.
- CMP => Cytosine. CMP + H2O <=> Cytosine + D-Ribose 5-phosphate (R00510, EC 3.2.2.10). Catalysed by pyrimidine/purine-5'-nucleotide nucleosidase: ppnN.
- Cytidine => CMP. ATP + Cytidine <=> ADP + CMP (R00513, EC 2.7.1.48). Catalysed by uridine kinase: udk.
- CMP => Cytidine. CMP + H2O <=> Cytidine + Orthophosphate (R00511, EC 3.1.3.5, 3.1.3.-). Catalysed by 5'/3'-nucleotidase: surE; pyrimidine 5'-nucleotidase: yjjG; 5'-nucleotidase / UDP-sugar diphosphatase: ushA.
- Cytidine => CMP. UTP + Cytidine <=> UDP + CMP (R00516). Catalysed by uridine kinase: udk.
- CMP <=> CDP. ATP + CMP <=> ADP + CDP (R00512, EC 2.7.4.25). Catalysed by CMP/dCMP kinase: cmk (NYR63_03790).
- dCMP => Deoxycytidine. dCMP + H2O <=> Deoxycytidine + Orthophosphate (R01664, EC 3.1.3.5, 3.1.3.-). Catalysed by 5'/3'-nucleotidase: surE; pyrimidine 5'-nucleotidase: yjjG; 5'-nucleotidase / UDP-sugar diphosphatase: ushA.
- dCMP <=> dCDP. ATP + dCMP <=> ADP + dCDP (R01665, EC 2.7.4.25). Catalysed by CMP/dCMP kinase: cmk.
- 2'-Deoxy-5-hydroxymethylcytidine-5'-diphosphate => 2'-Deoxy-5-hydroxymethylcytidine-5'-triphosphate. 2'-Deoxy-5-hydroxymethylcytidine-5'-diphosphate + ATP <=> 2'-Deoxy-5-hydroxymethylcytidine-5'-triphosphate + ADP (R00139, EC 2.7.4.6). Catalysed by nucleoside-diphosphate kinase: ndk.
- Deoxycytidine => Deoxyuridine. Deoxycytidine + H2O <=> Deoxyuridine + Ammonia (R02485, EC 3.5.4.5). Catalysed by cytidine deaminase: cdd (NYR63_07145).
- dCTP => dUTP. dCTP + H2O <=> dUTP + Ammonia (R02325, EC 3.5.4.13). Catalysed by dCTP deaminase: dcd (NYR63_04550).
- Cytidine => CMP. GTP + Cytidine <=> GDP + CMP (R00517, EC 2.7.1.48). Catalysed by uridine kinase: udk.
- Cytidine => CMP. dATP + Cytidine <=> dADP + CMP (R01548). Catalysed by uridine kinase: udk.
- Cytidine => Uridine. Cytidine + H2O <=> Uridine + Ammonia (R01878, EC 3.5.4.5). Catalysed by cytidine deaminase: cdd.
- Cytidine => CMP. dGTP + Cytidine <=> dGDP + CMP (R02091). Catalysed by uridine kinase: udk.
- Cytidine => CMP. dCTP + Cytidine <=> dCDP + CMP (R02371). Catalysed by uridine kinase: udk.
- Cytidine => CMP. dUTP + Cytidine <=> dUDP + CMP (R02372). Catalysed by uridine kinase: udk.
- CTP => dCTP. CTP + Formate <=> dCTP + CO2 + H2O (R11636, EC 1.1.98.6). Catalysed by ribonucleoside-triphosphate reductase (formate): nrdD.
- 2',3'-Cyclic UMP => 3'-UMP. 2',3'-Cyclic UMP + H2O <=> 3'-UMP (R03538, EC 3.1.4.16). Catalysed by 2',3'-cyclic-nucleotide 2'-phosphodiesterase / 3'-nucleotidase: NYR63_09595, cpdB (NYR63_03325).
- 3'-UMP => Uridine. 3'-UMP + H2O <=> Uridine + Orthophosphate (R01877, EC 3.1.3.6). Catalysed by 2',3'-cyclic-nucleotide 2'-phosphodiesterase / 3'-nucleotidase: NYR63_09595, cpdB; 5'/3'-nucleotidase: surE.
- 2',3'-Cyclic CMP => 3'-CMP. 2',3'-Cyclic CMP + H2O <=> 3'-CMP (R03929, EC 3.1.4.16). Catalysed by 2',3'-cyclic-nucleotide 2'-phosphodiesterase / 3'-nucleotidase: NYR63_09595, cpdB.
- 3'-CMP => Cytidine. 3'-CMP + H2O <=> Cytidine + Orthophosphate (R02370, EC 3.1.3.6). Catalysed by 2',3'-cyclic-nucleotide 2'-phosphodiesterase / 3'-nucleotidase: NYR63_09595, cpdB; 5'/3'-nucleotidase: surE.

This pathway is Pyrimidine metabolism - Actinobacillus genomosp. 1.
KEGG pathway agp00240
Class: Metabolism > Nucleotide metabolism

Modules complete in this genome
- Pyrimidine ribonucleotide biosynthesis, UMP => UDP/UTP,CDP/CTP (M00052)
- Deoxyribonucleotide biosynthesis, ADP/GDP/CDP/UDP => dATP/dGTP/dCTP/dUTP (M00053)
- Pyrimidine deoxyribonucleotide biosynthesis, UDP => dTTP (M00938)
